EMBL GEMs Rothia nasimurium PT 32: Valine, leucine, and isoleucine metabolism
Organism: Rothia nasimurium PT 32
18 reactions and 11 genes.
The model file names no subsystems; reactions are grouped by the subsystem or pathway that their identifiers have in BiGG, VMH, KEGG or MetaCyc, so a group may be only a fragment of its pathway.

1. 3-hydroxyisobutyryl-CoA hydrolase (3HBCOAHL), EC 3.1.2.4
   H2O + (S)-3-Hydroxyisobutyryl-CoA -> CoA + H+ + 3-Hydroxy-2-methylpropanoate  (cytosol)

2. 3-hydroxyisobutyrate dehydrogenase (HIBDkt), EC 1.1.1.35
   NAD+ + 3-Hydroxy-2-methylpropanoate -> H+ + NADH + (S)-Methylmalonate semialdehyde  (cytosol)
   Genes: WP_083091916.1

3. Acetolactate synthase (ACLS), EC 2.2.1.6
   H+ + 2 Pyruvate -> (S)-2-Acetolactate + CO2  (cytosol)
   Genes: WP_083091304.1 and WP_083091305.1

4. Ketol-acid reductoisomerase (2,3-dihydroxy-3-methylbutanoate) (KARA1), EC 1.1.1.86
   (R)-2,3-Dihydroxy-3-methylbutanoate + NADP+ <-> (S)-2-Acetolactate + H+ + NADPH  (cytosol)
   Genes: WP_083091303.1

5. Acyl CoA dehydrogenase  isobutyryl CoA (ACOADH2), EC 1.3.99.2
   O2 + 2 Isobutyryl-CoA -> 2 H2O + 2 2-Methylprop-2-enoyl-CoA  (cytosol)

6. Dihydroxy-acid dehydratase (2,3-dihydroxy-3-methylbutanoate) (DHAD1), EC 4.2.1.9
   (R)-2,3-Dihydroxy-3-methylbutanoate -> 3-Methyl-2-oxobutanoate + H2O  (cytosol)
   Genes: WP_083092608.1

7. 2-isopropylmalate synthase (IPPS), EC 2.3.3.13
   3-Methyl-2-oxobutanoate + Acetyl-CoA + H2O -> 3-Carboxy-3-hydroxy-4-methylpentanoate + CoA + H+  (cytosol)
   Genes: WP_083091050.1

8. 2-isopropylmalate hydratase (IPPMIb), EC 4.2.1.33
   2-Isopropylmaleate + H2O <-> 3-Carboxy-3-hydroxy-4-methylpentanoate  (cytosol)
   Genes: WP_083091278.1 and WP_083091279.1

9. Valine transaminase (VALTA), EC 2.6.1.6
   2-Oxoglutarate + L-Valine <-> 3-Methyl-2-oxobutanoate + L-Glutamate  (cytosol)
   Genes: WP_083091288.1

10. Isoleucine transaminase (ILETA), EC 2.6.1.42
   2-Oxoglutarate + L-Isoleucine <-> (S)-3-Methyl-2-oxopentanoate + L-Glutamate  (cytosol)
   Genes: WP_083091288.1

11. Leucine transaminase (LEUTA), EC 2.6.1.67
   2-Oxoglutarate + L-Leucine <-> 4-Methyl-2-oxopentanoate + L-Glutamate  (cytosol)
   Genes: WP_083091288.1

12. 3-isopropylmalate dehydrogenase (IPMD), EC 1.1.1.85
   3-Carboxy-2-hydroxy-4-methylpentanoate + NAD+ -> 3-Carboxy-4-methyl-2-oxopentanoate + H+ + NADH  (cytosol)
   Genes: WP_083091289.1

13. 2-Oxo-4-methyl-3-carboxypentanoate decarboxylation (OMCDC), EC 1.1.1.85
   3-Carboxy-4-methyl-2-oxopentanoate + H+ -> 4-Methyl-2-oxopentanoate + CO2  (cytosol)
   Genes: none (spontaneous)

14. 3-isopropylmalate dehydratase (IPPMIa), EC 4.2.1.33
   3-Carboxy-2-hydroxy-4-methylpentanoate <-> 2-Isopropylmaleate + H2O  (cytosol)
   Genes: WP_083091278.1 and WP_083091279.1

15. L-threonine deaminase (THRD_L), EC 4.3.1.19
   L-Threonine -> 2-Oxobutanoate + Ammonium  (cytosol)
   Genes: WP_083093207.1

16. 2-aceto-2-hydroxybutanoate synthase (ACHBS), EC 2.2.1.6
   2-Oxobutanoate + H+ + Pyruvate -> (S)-2-Aceto-2-hydroxybutanoate + CO2  (cytosol)

17. Ketol-acid reductoisomerase (2-Acetolactate) (KARA2), EC 1.1.1.86
   (S)-2-Aceto-2-hydroxybutanoate + H+ + NADPH <-> (R)-2,3-Dihydroxy-3-methylpentanoate + NADP+  (cytosol)
   Genes: WP_083091303.1

18. Dihydroxy-acid dehydratase (2,3-dihydroxy-3-methylpentanoate) (DHAD2), EC 4.2.1.9
   (R)-2,3-Dihydroxy-3-methylpentanoate -> (S)-3-Methyl-2-oxopentanoate + H2O  (cytosol)
   Genes: WP_083092608.1

Genes: WP_083091304.1, WP_083091305.1, WP_083092608.1, WP_083091916.1, WP_083091288.1, WP_083091289.1, WP_083091278.1, WP_083091279.1, WP_083091050.1, WP_083091303.1, WP_083093207.1